Dimethylallyl diphosphate biosynthesis in Photobacterium andalusiense

Class: Isoprenoid biosynthesis. Proteins placed by automatic annotation (unreviewed entries).

Sub-pathway: dimethylallyl diphosphate from (2E)-4-hydroxy-3-methylbutenyl diphosphate
Step 1 of 1: 4-hydroxy-3-methylbut-2-enyl diphosphate reductase (EC 1.17.7.4). Genes: ispH (PAND9192_03093, A0A1Y6MLA7)
  dimethylallyl diphosphate + 2 oxidized [2Fe-2S]-[ferredoxin] + H2O = (2E)-4-hydroxy-3-methylbut-2-enyl diphosphate + 2 reduced [2Fe-2S]-[ferredoxin] + 2 H(+) [RHEA:24825]
  isopentenyl diphosphate + 2 oxidized [2Fe-2S]-[ferredoxin] + H2O = (2E)-4-hydroxy-3-methylbut-2-enyl diphosphate + 2 reduced [2Fe-2S]-[ferredoxin] + 2 H(+) [RHEA:24488]

Sub-pathway: dimethylallyl diphosphate from isopentenyl diphosphate
Step 1 of 1: isopentenyl-diphosphate Delta-isomerase (EC 5.3.3.2). Genes: idi (PAND9192_03327, A0A1Y6MPL1)
  isopentenyl diphosphate = dimethylallyl diphosphate [RHEA:23284]
